Organism: Nitrincola iocasae KXZD1103, genome GCF_008727795.1 (Gammaproteobacteria); 9 of 9 orthologous groups of one pathway present.

- LpxA, Acyl-[acyl carrier protein]--UDP-N-acetylglucosamine O-acyltransferase (COG1043; EC 2.3.1.129): F5I99_RS15055 (WP_151057389.1, 258 aa)
- LpxC, UDP-3-O-acyl-N-acetylglucosamine deacetylase (COG0774; EC 3.5.1.108): F5I99_RS04335 (WP_151053821.1, 304 aa)
- LpxD, UDP-3-O-[3-hydroxymyristoyl] glucosamine N-acyltransferase (COG1044; EC 2.3.1.191): F5I99_RS15065 (WP_151057393.1, 345 aa)
- LpxB, Lipid A disaccharide synthetase (COG0763; EC 2.4.1.182): F5I99_RS15050 (WP_151057387.1, 386 aa)
- LpxK, Tetraacyldisaccharide-1-P 4'-kinase (Lipid A 4'-kinase) (COG1663; EC 2.7.1.130): F5I99_RS08320 (WP_151054928.1, 340 aa)
- KdsA, 3-deoxy-D-manno-octulosonic acid (KDO) 8-phosphate synthase (COG2877; EC 2.5.1.55): F5I99_RS13480 (WP_151056822.1, 282 aa)
- KdsB, CMP-2-keto-3-deoxyoctulosonic acid synthetase (COG1212; EC 2.7.7.38): F5I99_RS08330 (WP_151054930.1, 257 aa)
- KdtA, 3-deoxy-D-manno-octulosonic-acid transferase (COG1519; EC 2.4.99.12;EC 2.4.99.13): F5I99_RS17220 (WP_225307459.1, 428 aa)
- LpxP, Palmitoleoyl-ACP: Kdo2-lipid-IV acyltransferase (COG1560; EC 2.3.1.242): F5I99_RS00035 (WP_151053081.1, 297 aa), F5I99_RS17235 (WP_225307460.1, 308 aa)

Pathway or system: Lipid A biosynthesis.
